L-serine biosynthesis in Pontibacter mangrovi

Class: Amino-acid biosynthesis. Proteins placed by automatic annotation (unreviewed entries).

Sub-pathway: L-serine from 3-phospho-D-glycerate
Step 1 of 3: phosphoglycerate dehydrogenase (EC 1.1.1.95); 2-oxoglutarate reductase (EC 1.1.1.399). Genes: serA (FJM65_13050, A0A501W5U2)
  (2R)-3-phosphoglycerate + NAD(+) = 3-phosphooxypyruvate + NADH + H(+) [RHEA:12641]
  (R)-2-hydroxyglutarate + NAD(+) = 2-oxoglutarate + NADH + H(+) [RHEA:49612]
Step 2 of 3: phosphoserine transaminase (EC 2.6.1.52). Genes: FJM65_13055 (A0A501W8R4)
  O-phospho-L-serine + 2-oxoglutarate = 3-phosphooxypyruvate + L-glutamate [RHEA:14329]
  4-(phosphooxy)-L-threonine + 2-oxoglutarate = (R)-3-hydroxy-2-oxo-4-phosphooxybutanoate + L-glutamate [RHEA:16573]
